Regulon: Manes.10G080700 targets
Species: Manihot esculenta
Database: PlantRegMap
Method: promoter scan with the factor's binding motif, no further support

Genes with the motif in their promoter (311):
Manes.02G042600, Manes.15G083300, Manes.12G121500, Manes.15G096400, Manes.02G191200, Manes.02G195500, Manes.06G024900, Manes.01G130800, Manes.17G076700, Manes.04G073700, Manes.02G044000, Manes.02G128000, Manes.10G010700, Manes.02G044100, Manes.16G078600, Manes.03G023200, Manes.01G157900, Manes.07G035500, Manes.03G002000, Manes.06G123900, Manes.15G157500, Manes.02G131200, Manes.S002300, Manes.06G105500, Manes.02G065600,
Manes.07G052300, Manes.17G096900, Manes.11G079900, Manes.02G186800, Manes.02G077400, Manes.16G033800, Manes.17G062700, Manes.02G033200, Manes.04G049900, Manes.06G143100, Manes.09G171100, Manes.01G235400, Manes.01G252700, Manes.01G155300, Manes.18G012100, Manes.10G052600, Manes.13G143900, Manes.08G117900, Manes.14G079200, Manes.17G047900, Manes.07G119800, Manes.09G073400, Manes.01G068400, Manes.12G108400, Manes.05G147200,
Manes.14G033300, Manes.11G099000, Manes.14G065800, Manes.09G092700, Manes.06G056900, Manes.06G106000, Manes.01G187600, Manes.01G078800, Manes.04G049500, Manes.15G084800, Manes.11G157700, Manes.12G052600, Manes.02G114300, Manes.08G127700, Manes.03G114300, Manes.01G021500, Manes.16G110000, Manes.12G035600, Manes.12G141800, Manes.11G160200, Manes.18G095000, Manes.13G037400, Manes.15G047700, Manes.09G034500, Manes.04G155400,
Manes.15G150800, Manes.14G115100, Manes.14G099200, Manes.05G145900, Manes.02G113000, Manes.10G141700, Manes.09G157400, Manes.01G075900, Manes.15G154600, Manes.12G022000, Manes.15G050800, Manes.18G099200, Manes.04G032500, Manes.08G076600, Manes.10G026400, Manes.15G090000, Manes.14G013400, Manes.15G167300, Manes.08G092200, Manes.18G082500, Manes.18G121900, Manes.05G157300, Manes.14G028800, Manes.02G055400, Manes.03G134500,
Manes.04G015500, Manes.01G021400, Manes.10G039300, Manes.11G026200, Manes.S098500, Manes.01G007300, Manes.17G116400, Manes.15G068900, Manes.13G112600, Manes.08G037200, Manes.02G183800, Manes.14G087200, Manes.18G009200, Manes.01G007200, Manes.09G066900, Manes.04G157300, Manes.03G010800, Manes.03G085300, Manes.13G023100, Manes.07G018100, Manes.14G123500, Manes.01G235900, Manes.13G005700, Manes.16G052700, Manes.04G071500,
Manes.18G105000, Manes.06G125000, Manes.13G119600, Manes.13G053600, Manes.15G039800, Manes.13G068900, Manes.06G010600, Manes.04G043400, Manes.04G122500, Manes.05G070800, Manes.18G003200, Manes.13G151400, Manes.03G043500, Manes.17G065900, Manes.16G045800, Manes.14G016800, Manes.07G041900, Manes.12G118800, Manes.02G152000, Manes.18G015500, Manes.17G035300, Manes.08G007300, Manes.06G108100, Manes.11G136100, Manes.05G084500,
Manes.04G007900, Manes.04G142100, Manes.08G008100, Manes.01G021600, Manes.18G044900, Manes.02G074600, Manes.18G105300, Manes.02G116400, Manes.15G132000, Manes.13G055200, Manes.02G201000, Manes.18G074500, Manes.03G123000, Manes.03G049500, Manes.15G186600, Manes.04G004400, Manes.09G151000, Manes.14G032200, Manes.12G048100, Manes.01G072400, Manes.14G163100, Manes.14G095100, Manes.05G038700, Manes.04G059700, Manes.08G012800,
Manes.S056600, Manes.18G032000, Manes.16G105900, Manes.06G083900, Manes.12G026400, Manes.18G105100, Manes.02G079200, Manes.13G073200, Manes.14G059500, Manes.12G026300, Manes.04G065200, Manes.16G133100, Manes.07G070800, Manes.13G129800, Manes.02G089300, Manes.05G064400, Manes.02G061100, Manes.03G044500, Manes.08G038600, Manes.15G056900, Manes.05G142300, Manes.05G029200, Manes.16G105000, Manes.01G130900, Manes.17G059700,
Manes.05G103300, Manes.03G097800, Manes.05G135100, Manes.08G018800, Manes.12G130700, Manes.06G065300, Manes.12G154600, Manes.02G152700, Manes.15G055400, Manes.15G121700, Manes.04G124600, Manes.15G007000, Manes.S051900, Manes.15G166000, Manes.05G004500, Manes.11G024400, Manes.01G166100, Manes.06G150900, Manes.15G057000, Manes.11G032000, Manes.16G136900, Manes.13G099800, Manes.18G019900, Manes.13G152300, Manes.03G044100,
Manes.16G023800, Manes.08G102200, Manes.13G110300, Manes.10G009800, Manes.11G008800, Manes.12G107100, Manes.06G172200, Manes.03G030200, Manes.14G124200, Manes.02G074800, Manes.09G082600, Manes.16G069200, Manes.04G155300, Manes.03G036900, Manes.12G059700, Manes.13G096200, Manes.15G120400, Manes.16G030400, Manes.17G071100, Manes.02G016300, Manes.16G109200, Manes.16G023000, Manes.09G146100, Manes.02G221500, Manes.06G089800,
Manes.10G037600, Manes.03G086200, Manes.16G016600, Manes.10G125300, Manes.10G035000, Manes.03G204400, Manes.05G030200, Manes.11G055700, Manes.16G126300, Manes.05G084200, Manes.05G040700, Manes.13G100300, Manes.04G139900, Manes.05G080400, Manes.01G106200, Manes.15G163700, Manes.15G005600, Manes.03G008400, Manes.01G052500, Manes.11G052600, Manes.04G121600, Manes.10G092100, Manes.04G068400, Manes.17G089300, Manes.15G093900,
Manes.14G064000, Manes.06G048600, Manes.17G082300, Manes.07G028700, Manes.11G051200, Manes.16G019600, Manes.02G154400, Manes.05G094000, Manes.14G064600, Manes.02G001000, Manes.06G167700, Manes.03G155800, Manes.16G064000, Manes.17G080000, Manes.12G035400, Manes.13G096400, Manes.15G064600, Manes.15G044800, Manes.11G084400, Manes.01G189600, Manes.04G120800, Manes.14G021500, Manes.03G114200, Manes.06G139900, Manes.18G122000,
Manes.16G081300, Manes.11G023300, Manes.01G020100, Manes.06G111800, Manes.04G033100, Manes.16G109500, Manes.05G077300, Manes.06G122100, Manes.18G013300, Manes.07G077900, Manes.13G154700
